(S)-3-hydroxy-3-methylglutaryl-CoA degradation in Baryphthengus martii

Class: Metabolic intermediate metabolism. Proteins placed by automatic annotation (unreviewed entries).

Sub-pathway: acetoacetate from (S)-3-hydroxy-3-methylglutaryl-CoA
Step 1 of 1: hydroxymethylglutaryl-CoA lyase (EC 4.1.3.4). Genes: Hmgcl (BARMAR_R02119, A0A7K9E6T1)
  (3S)-3-hydroxy-3-methylglutaryl-CoA = acetoacetate + acetyl-CoA [RHEA:24404]
